# Phenylalanine, tyrosine and tryptophan biosynthesis - Mixta calida
KEGG pathway pcd00400
Organism: Mixta calida (Prokaryotes > Bacteria > Enterobacteria > Mixta)
Derived from the reference map by orthology, which does not show that the pathway is active here.
Class: Metabolism > Amino acid metabolism

[Shikimate pathway, phosphoenolpyruvate + erythrose-4P => chorismate (module M00022, complete in this genome)]
(1) Phosphoenolpyruvate + D-Erythrose 4-phosphate => 2-Dehydro-3-deoxy-D-arabino-heptonate 7-phosphate. Phosphoenolpyruvate + D-Erythrose 4-phosphate + H2O <=> 2-Dehydro-3-deoxy-D-arabino-heptonate 7-phosphate + Orthophosphate (R01826, EC 2.5.1.54). Catalysed by 3-deoxy-7-phosphoheptulonate synthase: C2E16_06685, C2E16_09825, C2E16_16430.
(2) 2-Dehydro-3-deoxy-D-arabino-heptonate 7-phosphate => 3-Dehydroquinate. 2-Dehydro-3-deoxy-D-arabino-heptonate 7-phosphate <=> 3-Dehydroquinate + Orthophosphate (R03083, EC 4.2.3.4). Catalysed by 3-dehydroquinate synthase: C2E16_01895.
(3) 3-Dehydroquinate <=> 3-Dehydroshikimate. 3-Dehydroquinate <=> 3-Dehydroshikimate + H2O (R03084, EC 4.2.1.10). Catalysed by 3-dehydroquinate dehydratase I: aroD (C2E16_12055); 3-dehydroquinate dehydratase II: aroQ (C2E16_02435).
(4) 3-Dehydroshikimate <=> Shikimate. Shikimate + NADP+ <=> 3-Dehydroshikimate + NADPH + H+ (R02413, EC 1.1.1.25). Catalysed by shikimate dehydrogenase: C2E16_02325.
(5) Shikimate => Shikimate 3-phosphate. ATP + Shikimate <=> ADP + Shikimate 3-phosphate (R02412, EC 2.7.1.71). Catalysed by shikimate kinase: C2E16_05490, C2E16_01890.
(6) Shikimate 3-phosphate <=> 5-O-(1-Carboxyvinyl)-3-phosphoshikimate. Phosphoenolpyruvate + Shikimate 3-phosphate <=> Orthophosphate + 5-O-(1-Carboxyvinyl)-3-phosphoshikimate (R03460, EC 2.5.1.19). Catalysed by 3-phosphoshikimate 1-carboxyvinyltransferase: aroA (C2E16_07535).
(7) 5-O-(1-Carboxyvinyl)-3-phosphoshikimate => Chorismate. 5-O-(1-Carboxyvinyl)-3-phosphoshikimate <=> Chorismate + Orthophosphate (R01714, EC 4.2.3.5). Catalysed by chorismate synthase: C2E16_14780.

[Tryptophan biosynthesis, chorismate => tryptophan (module M00023, complete in this genome)]
(1) Chorismate => Anthranilate. Chorismate + Ammonia <=> Anthranilate + Pyruvate + H2O (R00985, EC 4.1.3.27). Catalysed by anthranilate synthase component I: C2E16_11170; anthranilate synthase component II: C2E16_11175. Alternatively: Chorismate + L-Glutamine <=> Anthranilate + Pyruvate + L-Glutamate (R00986, EC 4.1.3.27). Catalysed by anthranilate synthase component I: C2E16_11170; anthranilate synthase component II: C2E16_11175.
(2) Anthranilate <=> N-(5-Phospho-D-ribosyl)anthranilate. N-(5-Phospho-D-ribosyl)anthranilate + Diphosphate <=> Anthranilate + 5-Phospho-alpha-D-ribose 1-diphosphate (R01073, EC 2.4.2.18). Catalysed by anthranilate phosphoribosyltransferase: trpD (C2E16_11180).
(3) N-(5-Phospho-D-ribosyl)anthranilate <=> 1-(2-Carboxyphenylamino)-1-deoxy-D-ribulose 5-phosphate (R03509, EC 5.3.1.24). Catalysed by indole-3-glycerol phosphate synthase / phosphoribosylanthranilate isomerase: C2E16_11185.
(4) 1-(2-Carboxyphenylamino)-1-deoxy-D-ribulose 5-phosphate <=> Indoleglycerol phosphate. 1-(2-Carboxyphenylamino)-1-deoxy-D-ribulose 5-phosphate <=> Indoleglycerol phosphate + CO2 + H2O (R03508, EC 4.1.1.48). Catalysed by indole-3-glycerol phosphate synthase / phosphoribosylanthranilate isomerase: C2E16_11185.
(5) Indoleglycerol phosphate <=> L-Tryptophan. L-Serine + Indoleglycerol phosphate <=> L-Tryptophan + D-Glyceraldehyde 3-phosphate + H2O (R02722, EC 4.2.1.20). Catalysed by tryptophan synthase alpha chain: C2E16_11195; tryptophan synthase beta chain: trpB (C2E16_11190).

[Phenylalanine biosynthesis, chorismate => phenylpyruvate => phenylalanine (module M00024, complete in this genome)]
(1) Chorismate <=> Prephenate (R01715, EC 5.4.99.5). Catalysed by chorismate mutase / prephenate dehydratase: pheA (C2E16_16415); chorismate mutase / prephenate dehydrogenase: tyrA (C2E16_16425).
(2) Prephenate => Phenylpyruvate. Prephenate <=> Phenylpyruvate + H2O + CO2 (R01373, EC 4.2.1.51). Catalysed by chorismate mutase / prephenate dehydratase: pheA.
(3) Phenylpyruvate <=> L-Phenylalanine. L-Phenylalanine + 2-Oxoglutarate <=> Phenylpyruvate + L-Glutamate (R00694, EC 2.6.1.1, 2.6.1.57, 2.6.1.9). Catalysed by aspartate aminotransferase: C2E16_07625; histidinol-phosphate aminotransferase: C2E16_13590; aromatic-amino-acid transaminase: C2E16_19090.

[Tyrosine biosynthesis, chorismate => HPP => tyrosine (module M00025, complete in this genome)]
(1) Chorismate <=> Prephenate. Reaction R01715 (pheA, tyrA), as in step 1 of module M00024.
(2) Prephenate <=> 3-(4-Hydroxyphenyl)pyruvate. Prephenate + NAD+ <=> 3-(4-Hydroxyphenyl)pyruvate + CO2 + NADH + H+ (R01728, EC 1.3.1.12). Catalysed by chorismate mutase / prephenate dehydrogenase: tyrA.
(3) 3-(4-Hydroxyphenyl)pyruvate <=> L-Tyrosine. L-Tyrosine + 2-Oxoglutarate <=> 3-(4-Hydroxyphenyl)pyruvate + L-Glutamate (R00734, EC 2.6.1.1, 2.6.1.57, 2.6.1.9). Catalysed by aspartate aminotransferase: C2E16_07625; histidinol-phosphate aminotransferase: C2E16_13590; aromatic-amino-acid transaminase: C2E16_19090.

[Further reactions]
- Prephenate => L-Arogenate. Oxaloacetate + L-Arogenate <=> L-Aspartate + Prephenate (R01731, EC 2.6.1.57). Catalysed by aromatic-amino-acid transaminase: C2E16_19090.
- L-Arogenate => L-Phenylalanine. L-Arogenate <=> L-Phenylalanine + H2O + CO2 (R00691, EC 4.2.1.51). Catalysed by chorismate mutase / prephenate dehydratase: pheA.
- Shikimate <=> 3-Dehydroshikimate. Shikimate + PQQ <=> 3-Dehydroshikimate + PQQH2 (R02415, EC 1.1.5.8). Catalysed by quinate dehydrogenase (quinone): C2E16_15585.
- Indoleglycerol phosphate <=> Indole. Indoleglycerol phosphate <=> Indole + D-Glyceraldehyde 3-phosphate (R02340, EC 4.2.1.20). Catalysed by tryptophan synthase alpha chain: C2E16_11195; tryptophan synthase beta chain: trpB.
- Indole => L-Tryptophan. L-Serine + Indole <=> L-Tryptophan + H2O (R00674, EC 4.2.1.20). Catalysed by tryptophan synthase alpha chain: C2E16_11195; tryptophan synthase beta chain: trpB.
- Quinate <=> 3-Dehydroquinate. Quinate + PQQ <=> PQQH2 + 3-Dehydroquinate (R01873, EC 1.1.5.8). Catalysed by quinate dehydrogenase (quinone): C2E16_15585.

[Modules complete in this genome]
- Shikimate pathway, phosphoenolpyruvate + erythrose-4P => chorismate (M00022)
- Tryptophan biosynthesis, chorismate => tryptophan (M00023)
- Phenylalanine biosynthesis, chorismate => phenylpyruvate => phenylalanine (M00024)
- Tyrosine biosynthesis, chorismate => HPP => tyrosine (M00025)
